# Flagellar assembly - Candidatus Nucleicultrix amoebiphila
KEGG pathway naf02040
Organism: Candidatus Nucleicultrix amoebiphila (Prokaryotes > Bacteria > Alphaproteobacteria > Nucleicultrix)
Derived from the reference map by orthology, which does not show that the pathway is active here.
Class: Cellular Processes > Cell motility

[Genes]
  GQ61_08160: hypothetical protein [K02409]
  GQ61_08155: flagellar motor switch protein FliG [K02410]
  fliI (GQ61_02995): ATP synthase [K02412; EC 7.4.2.8]
  GQ61_03360: hypothetical protein [K02415]
  GQ61_00835: hypothetical protein [K02416]
  GQ61_08145: flagellar motor switch protein FliN [K02417]
  GQ61_02630: hypothetical protein [K02418]
  GQ61_02625: flagellar biosynthesis protein flip [K02419]
  GQ61_01795: flagellar biosynthesis protein FliQ [K02420]
  GQ61_01790: hypothetical protein [K02421]
  flhA (GQ61_08135): flagellar biosynthesis protein FlhA [K02400]
  GQ61_01785: hypothetical protein [K02401]
  GQ61_03375: hypothetical protein [K02386]
  GQ61_08115: hypothetical protein [K02389]
  GQ61_08120: hypothetical protein [K02390]
  GQ61_03365: hypothetical protein [K02391]
  flgG (GQ61_03370): flagellar basal body rod protein FlgG [K02392]
  GQ61_03380: hypothetical protein [K02393]
  flgI (GQ61_03395): flagellar basal body P-ring biosynthesis protein FlgA [K02394]
  GQ61_03410: hypothetical protein [K02396]
  GQ61_03415: hypothetical protein [K02397]
  GQ61_00140: hypothetical protein [K02406]
  GQ61_00150: hypothetical protein [K02407]
  GQ61_00155: hypothetical protein [K02422]
  GQ61_07350: flagellar motor protein MotA [K02556]
  GQ61_00565: RNA polymerase sigma factor RpoD [K03086]
  GQ61_03885: hypothetical protein [K03092]
  GQ61_08140: ATPase AAA [K10943]
